Phospholipid metabolism in Callosobruchus maculatus

Class: Lipid metabolism. Proteins placed by automatic annotation (unreviewed entries).

Other members. Genes: CALMAC_LOCUS7980 (A0A653CCC3)
